Pyrimidine biosynthesis in Erwiniaceae bacterium PD-1

Genome GCA_013285385.1 (Gammaproteobacteria); 9 of 10 orthologous groups present.

- PyrB, Asparta (COG0540; Hte carbamoyltransferase, catalytic subunit): PMPD1_0546 (QKJ85521.1, 311 aa)
- PyrC, Dihydroorotase (COG0418; EC 3.5.2.3): PMPD1_1796 (QKJ86746.1, 349 aa)
- PyrD, Dihydroorotate dehydrogenase (COG0167; EC 1.3.5.2): PMPD1_1681 (QKJ86632.1, 336 aa)
- PyrE, Orotate phosphoribosyltransferase (COG0461; EC 2.4.2.10): PMPD1_4165 (QKJ89069.1, 213 aa)
- PyrF, Orotidine-5'-phosphate decarboxylase (COG0284; EC 4.1.1.23): PMPD1_2330 (QKJ87274.1, 240 aa)
- Adk, Adenylate kinase (COG0563; EC 2.7.4.3): PMPD1_1257 (QKJ86222.1, 214 aa)
- PyrH, Uridylate kinase (COG0528; EC 2.7.4.22): PMPD1_0947 (QKJ85916.1, 241 aa)
- Ndk, Nucleoside diphosphate kinase (COG0105; EC 2.7.4.6): PMPD1_3301 (QKJ88224.1, 143 aa)
- PyrG, CTP synthase (UTP-ammonia lyase) (COG0504; EC 6.3.4.2): PMPD1_1091 (QKJ86057.1, 369 aa), PMPD1_3542 (QKJ88459.1, 545 aa)
Not found in this genome: AllB (COG0044)
